# Histidine metabolism - Streptomyces xanthophaeus
KEGG pathway sxt00340
Organism: Streptomyces xanthophaeus (Prokaryotes > Bacteria > Actinomycetota > Streptomyces)
The steps and any description are KEGG's general ones. This genome's genes are matched to them by orthology.
Class: Metabolism > Amino acid metabolism

[Histidine biosynthesis, PRPP => histidine (module M00026, complete in this genome)]
(1) 5-Phospho-alpha-D-ribose 1-diphosphate <=> 1-(5-Phospho-D-ribosyl)-ATP. 1-(5-Phospho-D-ribosyl)-ATP + Diphosphate <=> ATP + 5-Phospho-alpha-D-ribose 1-diphosphate (R01071, EC 2.4.2.17). Catalysed by ATP phosphoribosyltransferase: hisG (KPP03845_101640).
(2) 1-(5-Phospho-D-ribosyl)-ATP => Phosphoribosyl-AMP. 1-(5-Phospho-D-ribosyl)-ATP + H2O <=> Phosphoribosyl-AMP + Diphosphate (R04035, EC 3.6.1.31). Catalysed by phosphoribosyl-ATP pyrophosphohydrolase: hisE (KPP03845_101641).
(3) Phosphoribosyl-AMP => 5-(5-Phospho-D-ribosylaminoformimino)-1-(5-phosphoribosyl)-imidazole-4-carboxamide. Phosphoribosyl-AMP + H2O <=> 5-(5-Phospho-D-ribosylaminoformimino)-1-(5-phosphoribosyl)-imidazole-4-carboxamide (R04037, EC 3.5.4.19). Catalysed by phosphoribosyl-AMP cyclohydrolase: hisI (KPP03845_102278).
(4) 5-(5-Phospho-D-ribosylaminoformimino)-1-(5-phosphoribosyl)-imidazole-4-carboxamide <=> N-(5'-Phospho-D-1'-ribulosylformimino)-5-amino-1-(5''-phospho-D-ribosyl)-4-imidazolecarboxamide (R04640, EC 5.3.1.16). Catalysed by phosphoribosyl isomerase A: priA_2 (KPP03845_102283).
(5) N-(5'-Phospho-D-1'-ribulosylformimino)-5-amino-1-(5''-phospho-D-ribosyl)-4-imidazolecarboxamide => D-erythro-1-(Imidazol-4-yl)glycerol 3-phosphate. N-(5'-Phospho-D-1'-ribulosylformimino)-5-amino-1-(5''-phospho-D-ribosyl)-4-imidazolecarboxamide + L-Glutamine <=> D-erythro-1-(Imidazol-4-yl)glycerol 3-phosphate + 1-(5'-Phosphoribosyl)-5-amino-4-imidazolecarboxamide + L-Glutamate (R04558, EC 4.3.2.10). Catalysed by imidazole glycerol-phosphate synthase subunit HisF: hisF (KPP03845_102281); imidazole glycerol-phosphate synthase subunit HisH: hisH (KPP03845_102284).
(6) D-erythro-1-(Imidazol-4-yl)glycerol 3-phosphate => 3-(Imidazol-4-yl)-2-oxopropyl phosphate. D-erythro-1-(Imidazol-4-yl)glycerol 3-phosphate <=> 3-(Imidazol-4-yl)-2-oxopropyl phosphate + H2O (R03457, EC 4.2.1.19). Catalysed by imidazoleglycerol-phosphate dehydratase: hisB (KPP03845_102286).
(7) 3-(Imidazol-4-yl)-2-oxopropyl phosphate <=> L-Histidinol phosphate. L-Histidinol phosphate + 2-Oxoglutarate <=> 3-(Imidazol-4-yl)-2-oxopropyl phosphate + L-Glutamate (R03243, EC 2.6.1.9). Catalysed by histidinol-phosphate aminotransferase: KPP03845_102102, hisC (KPP03845_102287), pat_3 (KPP03845_103918).
(8) L-Histidinol phosphate => L-Histidinol. L-Histidinol phosphate + H2O <=> L-Histidinol + Orthophosphate (R03013, EC 3.1.3.15). Catalysed by histidinol-phosphatase: hisN (KPP03845_104981).
(9) L-Histidinol => L-Histidinal. L-Histidinol + NAD+ <=> L-Histidinal + NADH + H+ (R03012, EC 1.1.1.23). Catalysed by histidinol dehydrogenase: hisD (KPP03845_102288).
(10) L-Histidinal => L-Histidine. L-Histidinal + H2O + NAD+ <=> L-Histidine + NADH + H+ (R01163, EC 1.1.1.23). Catalysed by histidinol dehydrogenase: hisD.

[Histidine degradation, histidine => N-formiminoglutamate => glutamate (module M00045, partly present)]
(1) L-Histidine => Urocanate. L-Histidine <=> Urocanate + Ammonia (R01168, EC 4.3.1.3). Catalysed by histidine ammonia-lyase: hutH (KPP03845_104704).
(2) Urocanate => 4-Imidazolone-5-propanoate. 4-Imidazolone-5-propanoate <=> Urocanate + H2O (R02914, EC 4.2.1.49). Catalysed by urocanate hydratase: hutU (KPP03845_103177).
(3) 4-Imidazolone-5-propanoate => N-Formimino-L-glutamate. 4-Imidazolone-5-propanoate + H2O <=> N-Formimino-L-glutamate (R02288, EC 3.5.2.7). Catalysed by imidazolonepropionase: hutI (KPP03845_103174).
(4) N-Formimino-L-glutamate => N-Formyl-L-glutamate. Reaction R02286. No gene is listed for this step.
(5) N-Formyl-L-glutamate => L-Glutamate. Reaction R00525. No gene is listed for this step.

[Ergothioneine biosynthesis, bacteria, histidine => ergothioneine (module M01062, partly present)]
(1) L-Glutamate + L-Cysteine => gamma-L-Glutamyl-L-cysteine. ATP + L-Glutamate + L-Cysteine <=> ADP + Orthophosphate + gamma-L-Glutamyl-L-cysteine (R00894, EC 6.3.2.2). Catalysed by glutamate---cysteine ligase: egtA (KPP03845_106342).
(2) New starting compound: L-Histidine => Hercynine. L-Histidine + 3 S-Adenosyl-L-methionine + H+ <=> Hercynine + 3 S-Adenosyl-L-homocysteine (R01169, EC 2.1.1.44). Catalysed by L-histidine Nalpha-methyltransferase: egtD (KPP03845_106339).
(3) gamma-L-Glutamyl-L-cysteine + Hercynine => gamma-L-Glutamyl-S-(hercyn-2-yl)-L-cysteine S-oxide. Hercynine + gamma-L-Glutamyl-L-cysteine + Oxygen <=> gamma-L-Glutamyl-S-(hercyn-2-yl)-L-cysteine S-oxide + H2O (R11013, EC 1.14.99.50). Catalysed by gamma-glutamyl hercynylcysteine S-oxide synthase: egtB (KPP03845_106341).
(4) gamma-L-Glutamyl-S-(hercyn-2-yl)-L-cysteine S-oxide => S-(Hercyn-2-yl)-L-cysteine S-oxide. gamma-L-Glutamyl-S-(hercyn-2-yl)-L-cysteine S-oxide + H2O <=> S-(Hercyn-2-yl)-L-cysteine S-oxide + L-Glutamate (R11021, EC 3.5.1.118). Catalysed by gamma-glutamyl hercynylcysteine S-oxide hydrolase: egtC_2 (KPP03845_106340).
(5) S-(Hercyn-2-yl)-L-cysteine S-oxide => Ergothioneine. Reaction R11023. No gene is listed for this step.

[Further reactions]
- Imidazole-4-acetaldehyde => Imidazole-4-acetate. Imidazole-4-acetaldehyde + NAD+ + H2O <=> Imidazole-4-acetate + NADH + H+ (R04065, EC 1.2.1.3). Catalysed by aldehyde dehydrogenase (NAD+): puuC (KPP03845_101681), ald_1 (KPP03845_101937), geoB (KPP03845_102554), yfmT (KPP03845_103539), aldA (KPP03845_104679).
- N-Methylhistamine => Methylimidazole acetaldehyde. N-Methylhistamine + H2O + Oxygen <=> Methylimidazole acetaldehyde + Ammonia + Hydrogen peroxide (R04674, EC 1.4.3.4). Catalysed by monoamine oxidase: rebO (KPP03845_106274), KPP03845_100266.

[Modules complete in this genome]
- Histidine biosynthesis, PRPP => histidine (M00026)
